Staphylococcus equorum ADH2-898

Carbohydrate-active enzymes of this genome, by CAZy family (locus or protein name [GenBank protein]).
Taxonomy ID: 246432
Lineage: cellular organisms; Bacteria; Bacillati; Bacillota; Bacilli; Caryophanales; Staphylococcaceae; Staphylococcus
Glycoside Hydrolases (GH) in 20 proteins; GlycosylTransferases (GT) in 27 proteins; Carbohydrate Esterases (CE) in 2 proteins; Carbohydrate-Binding Modules (CBM) in 5 proteins

GH1
  LG318_12665 [XKG52479.1]
GH2
  LG318_02635 (UidA) [XKG53104.1]
  LG318_00770 [XKG52742.1]
GH3
  LG318_02640 [XKG53105.1]
  LG318_08030 [XKG51618.1]
GH4
  LG318_12755 [XKG52496.1]
GH13
  LG318_12295 (TreC) [XKG52409.1]
  LG318_07000 [XKG51420.1]
GH25
  LG318_12715 [XKG52488.1]
GH32
  LG318_04765 [XKG53503.1]
GH73
  LG318_05680 [XKG53643.1]
  LG318_09215 [XKG51846.1]
  LG318_03545 [XKG53278.1]
GH120
  LG318_13280 [XKG52590.1]
GH170
  LG318_03505 [XKG53270.1]
GHnc
  LG318_04505 [XKG53459.1]
  LG318_01060 [XKG52796.1]
  LG318_02925 [XKG53157.1]
  LG318_02115 [XKG53004.1]
  LG318_01070 [XKG52798.1]
GT1
  LG318_00090 [XKG52614.1]
GT2
  LG318_00535 [XKG52698.1]
  LG318_10950 [XKG52179.1]
  LG318_00900 [XKG52767.1]
  LG318_10635 [XKG52116.1]
  LG318_00695 [XKG52728.1]
  LG318_05585 [XKG53626.1]
  LG318_11445 [XKG52272.1]
  LG318_02435 [XKG53066.1]
  LG318_08720 [XKG51750.1]
  LG318_01645 [XKG52912.1]
  LG318_10125 [XKG52019.1]
  LG318_11790 [XKG52337.1]
GT4
  LG318_03235 [XKG53218.1]
  LG318_00305 [XKG52653.1]
  LG318_00295 (fragment) [XKG52651.1]
  LG318_07200 (BshA) [XKG51457.1]
GT26
  LG318_10970 [XKG52183.1]
GT28
  LG318_09365 [XKG51873.1]
  LG318_07375 [XKG51491.1]
GT51
  LG318_05140 (SgtB) [XKG53576.1]
  LG318_05880 [XKG53681.1]
  LG318_07240 [XKG51465.1]
GT119
  LG318_08910 [XKG51787.1]
  LG318_12940 [XKG52531.1]
  LG318_04560 (RodA) [XKG53467.1]
GT133
  LG318_00290 (fragment) [XKG52650.1]
CE9
  LG318_10650 (NagA) [XKG52119.1]
CEnc
  LG318_11750 [XKG52329.1]
CBM50
  LG318_07100 (EbpS) [XKG53878.1]
CBM50+CBM50
  LG318_10385 [XKG52069.1]
  LG318_10845 [XKG52158.1]
CBM50+CBM50+CBM50
  LG318_12690 [XKG52483.1]
  LG318_12350 [XKG52419.1]